Organism: Arabidopsis thaliana Ler
Source: LerCyc enzyme list, placed on PMN pathways by enzyme name (computationally predicted pathway/genome database)

Reactions in order:
1. 2 raffinose => stachyose + sucrose (EC 2.4.1)
   enzyme: alpha-galactosidase, encoded by GENE-AXX17_AT5G08200, GENE-AXX17_AT5G08190, GENE-AXX17_AT3G28600, GENE-AXX17_AT3G50940
2. 2 stachyose => verbascose + raffinose (EC 2.4.1)
   enzyme: alpha-galactosidase, encoded by GENE-AXX17_AT5G08200, GENE-AXX17_AT5G08190, GENE-AXX17_AT3G28600, GENE-AXX17_AT3G50940
3. 2 verbascose => ajugose + stachyose (EC 2.4.1)
   enzyme: alpha-galactosidase, encoded by GENE-AXX17_AT5G08200, GENE-AXX17_AT5G08190, GENE-AXX17_AT3G28600, GENE-AXX17_AT3G50940

Genes (4): GENE-AXX17_AT5G08200, GENE-AXX17_AT5G08190, GENE-AXX17_AT3G28600, GENE-AXX17_AT3G50940

Pathway name: ajugose biosynthesis II (galactinol-independent)

Identifier: PWY-5343
Synonyms: verbascose biosynthesis II (galactinol-independent); ajugose biosynthesis II (via galactan:galactan galactosyltransferase)
Pathway class: Oligosaccharide Biosynthesis
Evidence in the reference record: computational

Summary (from the reference record of this pathway):
General Information: verbascose and ajugose are two members of the so-called 'raffinose series' of sucrosyl oligosaccharides (also known as raffinose family oligosaccharides, RFOs). Sucrosyl oligosaccharides represent a large portion of primary oligosaccharides in plants (defined as oligosaccharides synthesized by the action of a glycosyl transferase that mediates the transfer of a glycopyranosyl residue to either the glucopyranosyl or fructofuranosyl moiety of sucrose. They are differentiated from secondary oligosaccharides which are generated by the hydrolysis of higher oligosaccharides, polysaccharides or heterosides. For review, see ). Members of the raffinose series occur at least in traces in each plant family; it is one of the most widespread sucrosyl oligosaccharide series in flowering plants and might even be ubiquitous (see for review). This series comprises raffinose, stachyose, verbascose,ajugose (see also ajugose biosynthesis I (galactinol-dependent)) as well as several other compounds with a higher degree of polymerization (DP; the highest is a nonasaccharide; none of these higher-DP oligosaccharides in the series have not yet been named). The sugars of this series consist of α1,6-linked chains of D-galactose attached to the 6-glucosyl position of sucrose. They are synthesized in leaves, roots and tubers. Raffinose and stachyose are the two most commonly found oligosaccharides of this series (see stachyose biosynthesis). However, higher RFOs with DP are also found in certain species such as the frost-hardy Ajuga reptans, in which both short-chain and long-chain RFOs are present and have been speculated to act as antifreeze or antisalt agents [PMID 12232288, 12228647, 12223871, 10758476]. The biosynthesis of higher-DP RFOs appears to occurs via two routes: one is dependent on galactinol, and requires enzymes similar to that of the stachyose biosynthesis pathway, the other does not appear to require galactinol (this pathway). This latter route has been discovered recently [PMID 12232288, 12060258]. Enzymes of the pathway: A single enzyme has been described that can catalyze all the polymerization steps of this pathway. This enzyme, galactan:galactan galactosyltransferase, catalyzes the chain elongation of RFOs by transferring a terminal α-galactosyl residue from one RFO molecule to another instead of using galactinol as galactosyl donor [PMID 12060258, 15034167].
